XMP biosynthesis via de novo pathway in Koleobacter methoxysyntrophicus

Class: Purine metabolism. Proteins placed by automatic annotation (unreviewed entries).

Sub-pathway: XMP from IMP
Step 1 of 1: IMP dehydrogenase (EC 1.1.1.205). Genes: guaB_1 (H0A61_00641, A0A8A0RLC8)
  IMP + NAD(+) + H2O = XMP + NADH + H(+) [RHEA:11708]
